FMN biosynthesis in Planosporangium flavigriseum

Class: Cofactor biosynthesis. Proteins placed by automatic annotation (unreviewed entries).

Sub-pathway: FMN from riboflavin (ATP route)
Step 1 of 1: riboflavin kinase (EC 2.7.1.26); FAD synthase (EC 2.7.7.2). Genes: Pfl04_13480 (A0A8J3LKB1)
  riboflavin + ATP = FMN + ADP + H(+) [RHEA:14357]
  FMN + ATP + H(+) = FAD + diphosphate [RHEA:17237]
